Organism: Sus scrofa

Inferred computationally, by protein orthology, from the curated human pathway; names of forms and residue numbers follow that pathway's proteins.

Steps (the source gives no order):

Step 1. CIDEA:CIDEC binds lipid droplets
Inputs: lipid droplet [lipid droplet] + CIDEA:CIDEC [cytosol]
Outputs: CIDEA:CIDEC:lipid droplet [lipid droplet]
Catalyst: CIDEA:CIDEC [cytosol], lipid transfer activity
Where:
  lipid droplet = complex of 100 TAG, 100 PL, 100 CHEST
  TAG = triglyceride
  PL = phospholipid
  CHEST = cholesteryl ester
  CIDEA:CIDEC = complex of CIDEA, CIDEC
  CIDEA:CIDEC:lipid droplet = complex of lipid droplet, CIDEA:CIDEC
Evidence (PubMed): 19843876, 26322308

Step 2. HILPDA binds lipid droplets
Inputs: lipid droplet [lipid droplet] + HILPDA [cytosol]
Outputs: HILPDA:lipid droplet [lipid droplet]
Catalyst: HILPDA [cytosol], lipid transfer activity
Where:
  HILPDA:lipid droplet = complex of lipid droplet, HILPDA
Evidence (PubMed): 20624928, 26515554

Step 3. FITM1 binds TAGs
Inputs: TAG [cytosol] + FITM1 [endoplasmic reticulum membrane]
Outputs: FITM1:TAGs [endoplasmic reticulum membrane]
Catalyst: FITM1 [endoplasmic reticulum membrane], endoplasmic reticulum-lipid droplet tether activity
Where:
  FITM1:TAGs = complex of FITM1, TAG
Evidence (PubMed): 18160536, 24519944, 22106267

Step 4. FITM2 binds TAGs
Inputs: TAG [cytosol] + FITM2 [endoplasmic reticulum membrane]
Outputs: FITM2:TAGs [endoplasmic reticulum membrane]
Catalyst: FITM2 [endoplasmic reticulum membrane], endoplasmic reticulum-lipid droplet tether activity
Where:
  FITM2:TAGs = complex of FITM2, TAG
Evidence (PubMed): 18160536, 24519944, 22106267

Participating genes (5): CIDEA, CIDEC, FITM1, FITM2, HILPDA

Name of the pathway: Lipid particle organization
Reactome R-SSC-8964572; GO: lipid droplet organization (GO:0034389)

Parent pathway: Metabolism of lipids

Evidence (PubMed): 26322308, 31746121